Nitrogen metabolism - Conger conger (European conger)
KEGG pathway ccog00910
Organism: Conger conger (European conger) (Eukaryotes > Animals > Fishes > other Teleostei)
The steps and any description are KEGG's general ones. This genome's genes are matched to them by orthology.
Class: Metabolism > Energy metabolism

[Reactions]
Ammonia => Carbamoyl phosphate. 2 ATP + Ammonia + CO2 + H2O <=> 2 ADP + Orthophosphate + Carbamoyl phosphate (R00149, EC 6.3.4.16). Catalysed by carbamoyl-phosphate synthase (ammonia): cps1 (133123781).
Ammonia => L-Glutamine. ATP + L-Glutamate + Ammonia <=> ADP + Orthophosphate + L-Glutamine (R00253, EC 6.3.1.2). Catalysed by glutamine synthetase: glulb (133127430), 133128733, 133141557, 133141692, 133141693, 133141699, 133141700, 133141797, 133141849, 133141862, 133141864, 133141901, 133141959.
L-Glutamate <=> Ammonia. L-Glutamate + NAD+ + H2O <=> 2-Oxoglutarate + Ammonia + NADH + H+ (R00243, EC 1.4.1.3). Catalysed by glutamate dehydrogenase (NAD(P)+): 133118208, glud1b (133121709).
L-Glutamate <=> Ammonia. L-Glutamate + NADP+ + H2O <=> 2-Oxoglutarate + Ammonia + NADPH + H+ (R00248, EC 1.4.1.3). Catalysed by glutamate dehydrogenase (NAD(P)+): 133118208, glud1b.
CO2 => HCO3-. HCO3- + H+ <=> CO2 + H2O (R10092, EC 4.2.1.1). Catalysed by carbonic anhydrase: ca9 (133105631), ca5a (133111380); carbonic anhydrase 2: 133126414, cahz (133136798); carbonic anhydrase 4: 133108624, 133111477, ca15b (133122343), ca4a (133133066), ca4c (133133587).
